Organism: Burkholderia plantarii. Proteins placed by automatic annotation (unreviewed entries).

Sub-pathway: dimethylallyl diphosphate from (2E)-4-hydroxy-3-methylbutenyl diphosphate
Step 1 of 1: 4-hydroxy-3-methylbut-2-enyl diphosphate reductase (EC 1.17.7.4). Genes: ispH (BGL_1c30060, A0A0B6RQ75), ispH (BGL_2c28830, A0A0B6S012)
  isopentenyl diphosphate + 2 oxidized [2Fe-2S]-[ferredoxin] + H2O = (2E)-4-hydroxy-3-methylbut-2-enyl diphosphate + 2 reduced [2Fe-2S]-[ferredoxin] + 2 H(+) [RHEA:24488]
  dimethylallyl diphosphate + 2 oxidized [2Fe-2S]-[ferredoxin] + H2O = (2E)-4-hydroxy-3-methylbut-2-enyl diphosphate + 2 reduced [2Fe-2S]-[ferredoxin] + 2 H(+) [RHEA:24825]

Pathway: dimethylallyl diphosphate biosynthesis (isoprenoid biosynthesis) in Burkholderia plantarii.
